Organism: Sus scrofa

Inferred computationally, by protein orthology, from the curated human pathway; names of forms and residue numbers follow that pathway's proteins.

Steps in order:

(1) Multiubiquitination of Nek2A
Inputs: 3 ubiquitin + Nek2A:MCC:APC/C complex
Outputs: Multiubiquitinated Nek2A
Location: cytosol
Enzyme or catalyst: Nek2A:MCC:APC/C complex, ubiquitin-protein transferase activity (active unit: phosphorylated anaphase promoting complex (APC/C)) (EC 6.3.2.19)
Where:
  ubiquitin = any of RPS27A(1-76), UBA52(1-76), UBC(1-76)
  Nek2A:MCC:APC/C complex = complex of Ghost homologue of NEK2, MCC:APC/C complex
  MCC:APC/C complex = complex of phosphorylated anaphase promoting complex (APC/C), Mitotic checkpoint complex
  phosphorylated anaphase promoting complex (APC/C) = complex of CDC23, UBE2S, ANAPC11, CDC26, UBE2C, ANAPC2, CDC27, UBE2E1, ANAPC5, ANAPC15, ANAPC4, ANAPC10, ANAPC16, CDC16, UBE2D1, ANAPC1, ANAPC7
  Mitotic checkpoint complex = complex of MAD2L1, BUB1B, CDC20, BUB3
  Multiubiquitinated Nek2A = complex of 3 ubiquitin, Nek2A:MCC:APC/C complex
References, PMID: 11742988
Followed by: step 2

(2) Degradation of multiubiquitinated Nek2A
Inputs: Multiubiquitinated Nek2A
Outputs: 3 ubiquitin + MCC:APC/C complex
Location: cytosol
References, PMID: 11742988, 16648845

Genes (24): ANAPC1, ANAPC10, ANAPC11, ANAPC15, ANAPC16, ANAPC2, ANAPC4, ANAPC5, ANAPC7, BUB1B, BUB3, CDC16, CDC20, CDC23, CDC26, CDC27, MAD2L1, RPS27A, UBA52, UBC, UBE2C, UBE2D1, UBE2E1, UBE2S

Name of the pathway: APC-Cdc20 mediated degradation of Nek2A
Reactome R-SSC-179409; GO: regulation of exit from mitosis (GO:0007096)

Part of: APC:Cdc20 mediated degradation of cell cycle proteins prior to satisfation of the cell cycle checkpoint

References, PMID: 11742988, 16648845